Reactions with no subsystem in Demequina salsinemoris NBRC 105323
Subsystem of EMBL GEMs Demequina salsinemoris NBRC 105323, a genome-scale metabolic model of Demequina salsinemoris NBRC 105323. It holds 17 reactions and 8 genes.

1. Alcohol dehydrogenase (ethanol, NADP) (ALCD2yi), EC 1.1.1.71
   Acetaldehyde + H+ + NADPH → Ethanol + NADP+  (cytosol)
   Genes: WP_062205796.1

2. 3 hydroxyacyl CoA dehydratase  3 hydroxydodecanoyl CoA (ECOAH5_2)
   (S)-3-Hydroxydodecanoyl-CoA ⇌ H2O + Trans Dodec 2 enoyl CoA  (cytosol)

3. NAD(P)H-flavin oxidoreductase (FLDO), EC 1.5.1.39
   Reduced FMN + NADP+ → FMN + H+ + NADPH  (cytosol)

4. Ferredoxin : nadp reductase (FRNDPR2r_1)
   H+ + NADH + 2 NADP+ + Ferredoxin (reduced form 4:2) → NAD+ + 2 NADPH + Ferredoxin (oxidized form 4:2)  (cytosol)
   Genes: WP_062204486.1

5. Glutathione peroxidase (GTHPe_1)
   Oxidized glutathione + 2 H2O ⇌ 2 Reduced glutathione + Hydrogen peroxide  (extracellular space)
   Genes: WP_062202302.1

6. Acetohydroxy acid isomeroreductase (KARA1i), EC 1.1.1.86
   (S)-2-Acetolactate + H+ + NADPH → (R)-2,3-Dihydroxy-3-methylbutanoate + NADP+  (cytosol)
   Genes: WP_062202661.1

7. 3-ketoacyl-CoA thiolase (KAT2), EC 2.3.1.9
   3-Oxohexanoyl-CoA + CoA → Acetyl-CoA + Butanoyl-CoA  (cytosol)
   Genes: WP_062202304.1

8. 3-ketoacyl-CoA thiolase (KAT3), EC 2.3.1.9
   3-Oxooctanoyl-CoA + CoA → Acetyl-CoA + Hexanoyl-CoA (n-C6:0CoA)  (cytosol)
   Genes: WP_062202304.1

9. 3-ketoacyl-CoA thiolase (KAT4), EC 2.3.1.9
   3-Oxodecanoyl-CoA + CoA → Acetyl-CoA + Octanoyl-CoA (n-C8:0CoA)  (cytosol)
   Genes: WP_062202304.1

10. 3-ketoacyl-CoA thiolase (KAT5), EC 2.3.1.9
   3-Oxododecanoyl-CoA + CoA → Acetyl-CoA + Decanoyl-CoA (n-C10:0CoA)  (cytosol)
   Genes: WP_062202304.1

11. 3-ketoacyl-CoA thiolase (KAT6), EC 2.3.1.9
   3-Oxotetradecanoyl-CoA + CoA → Acetyl-CoA + Dodecanoyl-CoA (n-C12:0CoA)  (cytosol)
   Genes: WP_062202304.1

12. 3-ketoacyl-CoA thiolase (KAT7), EC 2.3.1.9
   3-Oxohexadecanoyl-CoA + CoA → Acetyl-CoA + Tetradecanoyl-CoA (n-C14:0CoA)  (cytosol)
   Genes: WP_062202304.1

13. Phosphoglycerate mutase (PGM_1), EC 5.4.2.12
   3-Phospho-D-glycerate ⇌ D-Glycerate 2-phosphate  (cytosol)
   Genes: WP_083980035.1

14. PPGKr, EC 3.1.3.9
   D-Glucose 6-phosphate + H2O → D-Glucose + Phosphate  (cytosol)
   Genes: WP_062202060.1

15. SCYSSL (SCYSSL_1)
   2 Reduced glutathione + S-Sulfo-L-cysteine ⇌ L-Cysteine + Oxidized glutathione + H+ + Sulfite  (cytosol)

16. Biomass reaction (Growth)
   0.000215957 10-Formyltetrahydrofolate + 0.497466 L-Alanine + 0.000215957 S-Adenosyl-L-methionine + 0.286451 L-Arginine + 0.233442 L-Asparagine + 0.233442 L-Aspartate + 52.4155 ATP + 0.00504062 Calcium + 0.00504062 Chloride + 0.000557809 CoA + 9.68419e-05 Co2+ + 0.129292 CTP + 0.000686609 Cu2+ + 0.0886878 L-Cysteine + 0.0253397 DATP + 0.0261638 DCTP + 0.0261638 DGTP + 0.0253397 DTTP + 0.000215957 FAD + 0.00650293 Fe2+ + 0.00756142 Fe3+ + 0.254849 L-Glutamine + 0.254849 L-Glutamate + 0.59329 Glycine + 0.208303 GTP + 47.0666 H2O + 0.0917461 L-Histidine + 0.281354 L-Isoleucine + 0.189029 Potassium + 0.436303 L-Leucine + 0.332324 L-Lysine + 0.148832 L-Methionine + 0.00840103 Magnesium + 0.000215957 5,10-Methylenetetrahydrofolate + 0.000669178 Mn2+ + 9.68419e-05 Menaquinol 8 + 0.00177318 NAD+ + 0.000432883 NADP+ + 0.179414 L-Phenylalanine + 0.214074 L-Proline + 0.000215957 Pyridoxal 5'-phosphate + 0.000215957 Riboflavin + 0.208977 L-Serine + 0.004201 Sulfate + 0.000215957 5,6,7,8-Tetrahydrofolate + 0.000215957 Thiamine diphosphate + 0.245675 L-Threonine + 0.0550478 L-Tryptophan + 0.133541 L-Tyrosine + 0.0968419 Undecaprenyl-diphospho-N-acetylmuramoyl-(N-acetylglucosamine)-L-ala-D-glu-meso-2,6-diaminopimeloyl-D-ala-D-ala + 0.139553 UTP + 0.409798 L-Valine + 0.000330231 Zinc → 52.2462 ADP + 52.2462 H+ + 52.242 Phosphate + 0.749462 Diphosphate  (cytosol)

17. Xylose isomerase (XYLI2i), EC 5.3.1.5
   D-Fructose → D-Glucose  (cytosol)
   Genes: WP_062202636.1

Genes: WP_062205796.1, WP_062204486.1, WP_062202302.1, WP_062202661.1, WP_062202304.1, WP_083980035.1, WP_062202060.1, WP_062202636.1